# Protein homeostasis > ubiquitin-proteasome system > N-degron pathways > Pro/N-degron pathway > GID ubiquitination complex > deubiquitinase component (GID6/UBP14)

Organism: Erigeron canadensis
Source: MapMan bin assignment (PLAZA 5.0)

Genes assigned to this bin (1):
- ECA240G1374

Identifier: 19.2.1.3.1.6
Parent bin: Protein homeostasis > ubiquitin-proteasome system > N-degron pathways > Pro/N-degron pathway > GID ubiquitination complex
